Organism: Halonotius terrestris. Proteins placed by automatic annotation (unreviewed entries).

Member: GTP 3',8-cyclase (EC 4.1.99.22). Genes: moaA (EGH24_11205, A0A8J8TCC0)
  GTP + AH2 + S-adenosyl-L-methionine = (8S)-3',8-cyclo-7,8-dihydroguanosine 5'-triphosphate + 5'-deoxyadenosine + L-methionine + A + H(+) [RHEA:49576]
Other members. Genes: EGH24_08815 (A0A8J8P9H8), moaC (EGH24_00395, A0A8J8PB61), EGH24_08820 (A0A8J8PBY4)

Pathway: molybdopterin biosynthesis (cofactor biosynthesis) in Halonotius terrestris.
